Nucleotide excision repair - Thalassolituus hydrocarboniclasticus
KEGG pathway twan03420
Organism: Thalassolituus hydrocarboniclasticus (Prokaryotes > Bacteria > other Gammaproteobacteria > Thalassolituus)
Genes are placed on KEGG's reference pathway by orthology. The organism may not use every step.
Only part of this genome's gene assignments is listed here.
Class: Genetic Information Processing > Replication and repair

## Genes
ligA (HUF19_06605): NAD-dependent DNA ligase LigA [K01972; EC 6.5.1.2]
polA (HUF19_00645): DNA polymerase I [K02335; EC 2.7.7.7]
uvrD (HUF19_00780): DNA helicase II [K03657; EC 5.6.2.4]
uvrA (HUF19_03030): excinuclease ABC subunit UvrA [K03701]
uvrB (HUF19_11010): excinuclease ABC subunit UvrB [K03702]
uvrC (HUF19_08770): excinuclease ABC subunit UvrC [K03703]
mfd (HUF19_10505): transcription-repair coupling factor [K03723; EC 5.6.2.4]
